Glycosaminoglycan degradation - Gymnogyps californianus (California condor)
KEGG pathway gcl00531
Organism: Gymnogyps californianus (California condor) (Eukaryotes > Animals > Birds > Accipitriformes)
The steps and any description are KEGG's general ones. This genome's genes are matched to them by orthology.
Class: Metabolism > Glycan biosynthesis and metabolism

[Heparan sulfate degradation (module M00078, complete in this genome)]
(1) Heparan sulfate <=> (GlcA)2 (GlcN)1 (GlcNAc)1 (LIdoA)1 (S)4. Heparan sulfate + H2O <=> Heparan sulfate + G13034 (R07811, EC 3.2.1.166, 3.2.1.-). Catalysed by heparanase: HPSE (127016231); heparanase 2: HPSE2 (127017681).
(2) (GlcA)2 (GlcN)1 (GlcNAc)1 (LIdoA)1 (S)4 => (GlcA)2 (GlcN)1 (GlcNAc)1 (LIdoA)1 (S)3. G13034 + H2O <=> G13035 + Sulfate (R07812, EC 3.1.6.13). Catalysed by iduronate 2-sulfatase: IDS (127019587).
(3) (GlcA)2 (GlcN)1 (GlcNAc)1 (LIdoA)1 (S)3 => (GlcA)2 (GlcN)1 (GlcNAc)1 (S)3. G13035 + H2O <=> G13036 + L-Iduronic acid (R07813, EC 3.2.1.76). Catalysed by L-iduronidase: IDUA (127027827).
(4) (GlcA)2 (GlcN)1 (GlcNAc)1 (S)3 => (GlcA)2 (GlcN)1 (GlcNAc)1 (S)2. G13036 + H2O <=> G13037 + Sulfate (R07814, EC 3.10.1.1). Catalysed by N-sulfoglucosamine sulfohydrolase: SGSH (127024056).
(5) (GlcA)2 (GlcN)1 (GlcNAc)1 (S)2 => (GlcA)2 (GlcNAc)2 (S)2. Acetyl-CoA + G13037 <=> CoA + G13038 (R07815, EC 2.3.1.78). Catalysed by heparan-alpha-glucosaminide N-acetyltransferase: HGSNAT (127015624).
(6) (GlcA)2 (GlcNAc)2 (S)2 => (GlcA)2 (GlcNAc)1 (S)2. G13038 + H2O <=> G13039 + N-Acetyl-D-glucosamine (R07816, EC 3.2.1.50). Catalysed by alpha-N-acetylglucosaminidase: NAGLU (127026469).
(7) (GlcA)2 (GlcNAc)1 (S)2 => (GlcA)2 (GlcNAc)1 (S)1. Reaction R07817. No gene is listed for this step.
(8) (GlcA)2 (GlcNAc)1 (S)1 => (GlcA)1 (GlcNAc)1 (S)1. G13040 + H2O <=> G09660 + D-Glucuronate (R07818, EC 3.2.1.31). Catalysed by beta-glucuronidase: GUSB (127024448).
(9) (GlcA)1 (GlcNAc)1 (S)1 => (GlcA)1 (GlcNAc)1. G09660 + H2O <=> G02632 + Sulfate (R07819, EC 3.1.6.14). Catalysed by N-acetylglucosamine-6-sulfatase: GNS (127014356).

[Keratan sulfate degradation (module M00079, complete in this genome)]
(1) Keratan sulfate => (Gal)2 (GlcNAc)2 (S)3. Reaction R07805. No gene is listed for this step.
(2) (Gal)2 (GlcNAc)2 (S)3 => (Gal)2 (GlcNAc)2 (S)2. G01945 + H2O <=> G01977 + Sulfate (R07806, EC 3.1.6.4). Catalysed by N-acetylgalactosamine-6-sulfatase: GALNS (127021315).
(3) (Gal)2 (GlcNAc)2 (S)2 => (Gal)1 (GlcNAc)2 (S)2. G01977 + H2O <=> G13073 + D-Galactose (R07807, EC 3.2.1.23). Catalysed by beta-galactosidase: GLB1 (127012680).
(4) (Gal)1 (GlcNAc)2 (S)2 => (Gal)1 (GlcNAc)2 (S)1. G13073 + H2O <=> G13074 + Sulfate (R07808, EC 3.1.6.14). Catalysed by N-acetylglucosamine-6-sulfatase: GNS.
(5) (Gal)1 (GlcNAc)2 (S)1 => (Gal)1 (GlcNAc)1 (S)1. G13074 + H2O <=> G01391 + N-Acetyl-D-glucosamine (R07809, EC 3.2.1.52). Catalysed by hexosaminidase: HEXA (127020856), HEXB (127027120).
Alternative to steps 4-5: (Gal)1 (GlcNAc)2 (S)2 => (Gal)1 (GlcNAc)1 (S)1. G13073 + H2O <=> G01391 + N-Acetyl-D-glucosamine 6-sulfate (R07810, EC 3.2.1.52). Catalysed by hexosaminidase: HEXA, HEXB.

[Dermatan sulfate degradation (module M00076, complete in this genome)]
(1) Dermatan sulfate => (GalNAc)2 (GlcA)1 (LIdoA)1 (S)3. Reaction R07820. No gene is listed for this step.
(2) (GalNAc)2 (GlcA)1 (LIdoA)1 (S)3 => (GalNAc)2 (GlcA)1 (LIdoA)1 (S)2. G13041 + H2O <=> G13042 + Sulfate (R07821, EC 3.1.6.13). Catalysed by iduronate 2-sulfatase: IDS.
(3) (GalNAc)2 (GlcA)1 (LIdoA)1 (S)2 => (GalNAc)2 (GlcA)1 (S)2. G13042 + H2O <=> G12336 + L-Iduronic acid (R07822, EC 3.2.1.76). Catalysed by L-iduronidase: IDUA.
(4) (GalNAc)2 (GlcA)1 (S)2 => (GalNAc)2 (GlcA)1 (S)1. G12336 + H2O <=> G13043 + Sulfate (R07823, EC 3.1.6.12). Catalysed by arylsulfatase B: ARSB (127027772).
(5) (GalNAc)2 (GlcA)1 (S)1 => DWA-2. G13043 + H2O <=> DWA-2 + N-Acetylgalactosamine (R07824, EC 3.2.1.35). Catalysed by hyaluronoglucosaminidase: HYAL4 (127021367), HYAL2 (127021490), HYAL1 (127021525), 127021527, 127027114, SPAM1 (127029599).

[Further reactions]
(GalNAc)2 (GlcA)1 (S)2 => DWA-2. G12336 + H2O <=> DWA-2 + N-Acetylgalactosamine 4-sulfate (R07825, EC 3.2.1.35). Catalysed by hyaluronoglucosaminidase: HYAL4, HYAL2, HYAL1, 127021527, 127027114, SPAM1.
Hyaluronic acid => (GlcA)2 (GlcNAc)2. Hyaluronic acid + H2O <=> Hyaluronic acid + G00526 (R10905, EC 3.2.1.35). Catalysed by hyaluronoglucosaminidase: HYAL4, HYAL2, HYAL1, 127021527, 127027114, SPAM1.
(GlcA)2 (GlcNAc)2 => (GlcA)1 (GlcNAc)2. G00526 + H2O <=> G00711 + D-Glucuronate (R10830, EC 3.2.1.31). Catalysed by beta-glucuronidase: GUSB.

[Modules complete in this genome]
Dermatan sulfate degradation (M00076)
Chondroitin sulfate degradation (M00077)
Heparan sulfate degradation (M00078)
Keratan sulfate degradation (M00079)
